One subsystem of EMBL GEMs Sphingomonas dokdonensis DSM 21029, a genome-scale metabolic model of Sphingomonas dokdonensis DSM 21029: 8 reactions and 8 genes.
The model file names no subsystems; reactions are grouped by the subsystem or pathway that their identifiers have in BiGG, VMH, KEGG or MetaCyc, so a group may be only a fragment of its pathway.

reaction | equation | compartment | EC | gene rule | PMID
D-serine dehydrogenase | NADP+ + D-Serine ⇌ 2-Aminomalonate semialdehyde + H+ + NADPH | cytosol | - | WP_088368174.1 | -
L-serine dehydrogenase | NADP+ + L-Serine ⇌ 2-Aminomalonate semialdehyde + H+ + NADPH | cytosol | 1.1.1.276 | WP_088368174.1 | -
Phosphoglycerate dehydrogenase | 3-Phospho-D-glycerate + NAD+ → 3-Phosphohydroxypyruvate + H+ + NADH | cytosol | 1.1.1.95 | WP_088366410.1 or WP_088368085.1 | -
Phosphoserine transaminase | 3-Phosphohydroxypyruvate + L-Glutamate → 2-Oxoglutarate + O-Phospho-L-serine | cytosol | 2.6.1.52 | WP_088368086.1 | -
Phosphoserine phosphatase (L-serine) | H2O + O-Phospho-L-serine → Phosphate + L-Serine | cytosol | 3.1.3.3 | WP_088367594.1 | -
Glycine hydroxymethyltransferase, reversible | L-Serine + 5,6,7,8-Tetrahydrofolate ⇌ Glycine + H2O + 5,10-Methylenetetrahydrofolate | cytosol | 2.1.2.1 | WP_088367227.1 | -
Glycine C-acetyltransferase | Acetyl-CoA + Glycine ⇌ L-2-Amino-3-oxobutanoate + CoA | cytosol | 2.3.1.37 | WP_088365755.1 | -
L-serine deaminase | L-Serine → Ammonium + Pyruvate | cytosol | 4.3.1.19 | WP_088366816.1 | -

Genes: WP_088368174.1, WP_088367227.1, WP_088365755.1, WP_088366410.1, WP_088368085.1, WP_088368086.1, WP_088367594.1, WP_088366816.1

Subsystem: Glycine and Serine Metabolism